Starch and sucrose metabolism - Turicibacter sp. H121
KEGG pathway tur00500
Organism: Turicibacter sp. H121 (Prokaryotes > Bacteria > other Bacillota > Turicibacter)
Genes are placed on KEGG's reference pathway by orthology. The organism may not use every step.
Class: Metabolism > Carbohydrate metabolism

[Glycogen biosynthesis, glucose-1P => glycogen/starch (module M00854, complete in this genome)]
1) D-Glucose 1-phosphate => UDP-glucose. UTP + D-Glucose 1-phosphate <=> Diphosphate + UDP-glucose (R00289, EC 2.7.7.9). Catalysed by UTP--glucose-1-phosphate uridylyltransferase: AT726_03340, AT726_05170.
2) UDP-glucose => Amylose. Reaction R00292. No gene is listed for this step.
3) From the substrate of step 1: D-Glucose 1-phosphate => ADP-glucose. ATP + D-Glucose 1-phosphate <=> Diphosphate + ADP-glucose (R00948, EC 2.7.7.27). Catalysed by glucose-1-phosphate adenylyltransferase: glgC (AT726_09145), AT726_09515.
4) ADP-glucose => Amylose. ADP-glucose + Amylose <=> ADP + Amylose (R02421, EC 2.4.1.21). Catalysed by starch synthase: AT726_08975, AT726_09150, AT726_09520.
5) Amylose <=> Starch (R02110, EC 2.4.1.18). Catalysed by 1,4-alpha-glucan branching enzyme: AT726_09140.

[Glycogen degradation, glycogen => glucose-6P (module M00855, partly present)]
1) Starch => D-Glucose 1-phosphate. Starch + Orthophosphate <=> Amylose + D-Glucose 1-phosphate (R02111, EC 2.4.1.1). Catalysed by glycogen phosphorylase: AT726_09155; pullulanase: AT726_09460, AT726_06210, AT726_12390.
2) D-Glucose 1-phosphate <=> D-Glucose 6-phosphate (R08639, EC 5.4.2.2). Catalysed by phosphoglucomutase: AT726_08790.

[Further reactions]
  D-Glucose => D-Glucose 6-phosphate. ATP + D-Glucose <=> ADP + D-Glucose 6-phosphate (R00299, EC 2.7.1.2). Catalysed by glucokinase: AT726_10580.
  D-Glucose 6-phosphate <=> D-Fructose 6-phosphate (R00771, EC 5.3.1.9). Catalysed by glucose-6-phosphate isomerase: AT726_02905.
  Cellobiose => D-Glucose. Cellobiose + H2O <=> 2 D-Glucose (R00306, EC 3.2.1.21). Catalysed by beta-glucosidase: AT726_07090.
  6-Phospho-beta-D-glucosyl-(1,4)-D-glucose => D-Glucose 6-phosphate + D-Glucose. 6-Phospho-beta-D-glucosyl-(1,4)-D-glucose + H2O <=> D-Glucose + D-Glucose 6-phosphate (R00839, EC 3.2.1.86). Catalysed by 6-phospho-beta-glucosidase: AT726_08390, AT726_08595, AT726_03665.
  Cellodextrin => Cellobiose + D-Glucose. Cellodextrin + (n-2) H2O <=> (n-2) D-Glucose + Cellobiose (R02887, EC 3.2.1.21). Catalysed by beta-glucosidase: AT726_07090.
  Starch <=> Dextrin + Maltose (R02112, EC 3.2.1.133). Catalysed by cyclomaltodextrinase / maltogenic alpha-amylase / neopullulanase: AT726_02965.
  Maltose => D-Glucose. Maltose + H2O <=> 2 D-Glucose (R00028, EC 3.2.1.20). Catalysed by alpha-glucosidase: AT726_11665.
  Maltose => Maltose 6'-phosphate. Protein N(pi)-phospho-L-histidine + Maltose <=> Protein histidine + Maltose 6'-phosphate (R04111, EC 2.7.1.208). Catalysed by maltose PTS system EIICB or EIICBA component: AT726_11670.
  Maltose 6'-phosphate => Maltose. Maltose 6'-phosphate + H2O <=> Maltose + Orthophosphate (R10486, EC 3.1.3.90). Catalysed by maltose 6'-phosphate phosphatase: AT726_11675.
  Dextrin => D-Glucose. Dextrin + H2O <=> D-Glucose + Dextrin (R01791, EC 3.2.1.10). Catalysed by oligo-1,6-glucosidase: AT726_07565, AT726_11710.
  Cyclomaltodextrin => Maltodextrin. Cyclomaltodextrin + H2O <=> Maltodextrin (R03122, EC 3.2.1.54). Catalysed by cyclomaltodextrinase / maltogenic alpha-amylase / neopullulanase: AT726_02965.
  Maltodextrin => Maltose. Maltodextrin + H2O <=> Maltose (R11262, EC 3.2.1.133). Catalysed by cyclomaltodextrinase / maltogenic alpha-amylase / neopullulanase: AT726_02965.
  Sucrose => D-Glucose + D-Fructose. Sucrose + H2O <=> D-Fructose + D-Glucose (R00801, EC 3.2.1.10, 3.2.1.20, 3.2.1.26). Catalysed by oligo-1,6-glucosidase: AT726_07565, AT726_11710; alpha-glucosidase: AT726_11665; beta-fructofuranosidase: AT726_02000, AT726_09435, AT726_11430.
  D-Fructose => D-Fructose 6-phosphate. ATP + D-Fructose <=> ADP + D-Fructose 6-phosphate (R00760, EC 2.7.1.4). Catalysed by fructokinase: AT726_01995, AT726_09430.
  Sucrose => Sucrose 6-phosphate. Sucrose + Protein N(pi)-phospho-L-histidine <=> Sucrose 6-phosphate + Protein histidine (R00811, EC 2.7.1.211). Catalysed by sucrose PTS system EIIBCA or EIIBC component: AT726_02005.
  Sucrose 6-phosphate => D-Fructose + D-Glucose 6-phosphate. Sucrose 6-phosphate + H2O <=> D-Fructose + D-Glucose 6-phosphate (R03921, EC 3.2.1.26). Catalysed by beta-fructofuranosidase: AT726_02000, AT726_09435, AT726_11430.
  Isomaltose => D-Glucose. Isomaltose + H2O <=> alpha-D-Glucose + D-Glucose (R01718, EC 3.2.1.10). Catalysed by oligo-1,6-glucosidase: AT726_07565, AT726_11710.
  beta-D-Glucoside => D-Glucose. beta-D-Glucoside + H2O <=> D-Glucose + ROH (R03527, EC 3.2.1.21). Catalysed by beta-glucosidase: AT726_07090.

[Modules complete in this genome]
  Glycogen biosynthesis, glucose-1P => glycogen/starch (M00854)
